L-arginine biosynthesis in Vulcanibacillus modesticaldus

Class: Amino-acid biosynthesis. Proteins placed by automatic annotation (unreviewed entries).

Sub-pathway: carbamoyl phosphate from bicarbonate
Step 1 of 1: carbamoyl-phosphate synthase (glutamine-hydrolyzing) (EC 6.3.5.5). Genes: carA (BHF71_02655, A0A1D2YTS6)
  hydrogencarbonate + L-glutamine + 2 ATP + H2O = carbamoyl phosphate + L-glutamate + 2 ADP + phosphate + 2 H(+) [RHEA:18633]
  L-glutamine + H2O = L-glutamate + NH4(+) [RHEA:15889]
Step 1 of 1: carbamoyl-phosphate synthase (glutamine-hydrolyzing) (EC 6.3.5.5); carbamoyl-phosphate synthase (ammonia) (EC 6.3.4.16). Genes: carB (BHF71_02650, A0A1D2YTX7)
  hydrogencarbonate + L-glutamine + 2 ATP + H2O = carbamoyl phosphate + L-glutamate + 2 ADP + phosphate + 2 H(+) [RHEA:18633]
  hydrogencarbonate + NH4(+) + 2 ATP = carbamoyl phosphate + 2 ADP + phosphate + 2 H(+) [RHEA:18029]

Not placed at a step:
Other members. Genes: argR (BHF71_04875, A0A1D2YRV6)
